Fatty acid degradation in Trichinella spiralis
Subsystem of Path2Models BMID000000140484, a genome-scale metabolic model of Trichinella spiralis. It holds 33 reactions and 19 genes.
The model assigns no subsystems; reactions are grouped by the KEGG pathway of their KEGG reaction, so a group may be only a fragment of its pathway. Arrows are two-way because the pipeline did not curate directions.

- CoA + 3-oxopalmitoyl-CoA(4-) <-> acetyl-CoA(4-) + myristoyl-CoA(4-) in the intracellular. myristoyl-CoA:acetylCoA C-myristoyltransferase (EC 2.3.1.155, 2.3.1.16, 2.3.1.9), encoded by Tsp_08803 or Tsp_10878. KEGG R03991.
- CoA + 3-oxotetradecanoyl-CoA <-> acetyl-CoA(4-) + lauroyl-CoA(4-) in the intracellular. Lauroyl-CoA:acetyl-CoA C-acyltransferase (EC 2.3.1.155, 2.3.1.16, 2.3.1.9), encoded by Tsp_08803 or Tsp_10878. KEGG R03858.
- CoA + 3-oxolauroyl-CoA <-> acetyl-CoA(4-) + decanoyl-CoA in the intracellular. Decanoyl-CoA:acetyl-CoA C-acyltransferase (EC 2.3.1.155, 2.3.1.16, 2.3.1.9), encoded by Tsp_08803 or Tsp_10878. KEGG R04742.
- CoA + 3-oxodecanoyl-CoA <-> acetyl-CoA(4-) + octanoyl-CoA(4-) in the intracellular. Octanoyl-CoA:acetyl-CoA C-acyltransferase (EC 2.3.1.155, 2.3.1.16, 2.3.1.9), encoded by Tsp_08803 or Tsp_10878. KEGG R03778.
- CoA + 3-oxooctanoyl-CoA <-> acetyl-CoA(4-) + hexanoyl-CoA in the intracellular. Hexanoyl-CoA:acetyl-CoA C-acyltransferase (EC 2.3.1.155, 2.3.1.16, 2.3.1.9), encoded by Tsp_08803 or Tsp_10878. KEGG R04747.
- CoA + 3-oxohexanoyl-CoA <-> acetyl-CoA(4-) + butanoyl-CoA in the intracellular. butanoyl-CoA:acetyl-CoA C-butanoyltransferase (EC 2.3.1.155, 2.3.1.16, 2.3.1.9), encoded by Tsp_08803 or Tsp_10878 or Tsp_06165. KEGG R01177.
- CoA + acetoacetyl-CoA(4-) <-> 2 acetyl-CoA(4-) in the intracellular. Acetyl-CoA:acetyl-CoA C-acetyltransferase (EC 2.3.1.16, 2.3.1.9), encoded by Tsp_06165. KEGG R00238.
- H(+) + crotonoyl-CoA(4-) + FADH2 <-> H(+) + butanoyl-CoA + FAD in the intracellular. Butanoyl-CoA:oxygen 2-oxidoreductase (EC 1.3.3.6, 1.3.8.1, 1.3.8.7, 1.3.99.-, 1.3.99.2, 1.3.99.3), encoded by Tsp_04649 or Tsp_04159. KEGG R01175.
- H(+) + FADH2 + trans-hex-2-enoyl-CoA <-> H(+) + hexanoyl-CoA + FAD in the intracellular. Hexanoyl-CoA:(acceptor) 2,3-oxidoreductase (EC 1.3.3.6, 1.3.8.1, 1.3.8.7, 1.3.8.8, 1.3.99.-, 1.3.99.13, 1.3.99.2, 1.3.99.3), encoded by Tsp_04649 or Tsp_04159 or Tsp_03549 or Tsp_07030. KEGG R04751.
- H(+) + octanoyl-CoA(4-) + FAD <-> H(+) + FADH2 + trans-oct-2-enoyl-CoA in the intracellular. Octanoyl-CoA:oxygen 2-oxidoreductase (EC 1.3.3.6, 1.3.8.7, 1.3.8.8, 1.3.99.-, 1.3.99.13, 1.3.99.3), encoded by Tsp_04159 or Tsp_03549 or Tsp_07030. KEGG R03777.
- H2O + trans-oct-2-enoyl-CoA <-> (S)-3-hydroxyoctanoyl-CoA in the intracellular. (S)-Hydroxyoctanoyl-CoA hydro-lyase (EC 4.2.1.17, 4.2.1.74), encoded by Tsp_06325 or Tsp_09991. KEGG R04746.
- H(+) + NADH(2-) + 3-oxooctanoyl-CoA <-> (S)-3-hydroxyoctanoyl-CoA + NAD(+) in the intracellular. (S)-hydroxyoctanoyl-CoA:NAD+ oxidoreductase (EC 1.1.1.211, 1.1.1.35), encoded by Tsp_09991 or Tsp_06158. KEGG R04745.
- H(+) + NADH(2-) + 3-oxopalmitoyl-CoA(4-) <-> NAD(+) + (S)-3-hydroxypalmitoyl-CoA in the intracellular. (S)-3-Hydroxyhexadecanoyl-CoA:NAD+ oxidoreductase (EC 1.1.1.211, 1.1.1.35), encoded by Tsp_09991 or Tsp_06158. KEGG R04737.
- H2O + (E)-hexadec-2-enoyl-CoA <-> (S)-3-hydroxypalmitoyl-CoA in the intracellular. (S)-3-Hydroxyhexadecanoyl-CoA hydro-lyase (EC 4.2.1.17, 4.2.1.74), encoded by Tsp_06325 or Tsp_09991. KEGG R04738.
- H(+) + NADH(2-) + 3-oxotetradecanoyl-CoA <-> (S)-3-hydroxytetradecanoyl-CoA + NAD(+) in the intracellular. (S)-3-Hydroxytetradecanoyl-CoA:NAD+ oxidoreductase (EC 1.1.1.211, 1.1.1.35), encoded by Tsp_09991 or Tsp_06158. KEGG R04739.
- H2O + trans-tetradec-2-enoyl-CoA <-> (S)-3-hydroxytetradecanoyl-CoA in the intracellular. (S)-3-Hydroxytetradecanoyl-CoA hydro-lyase (EC 4.2.1.17, 4.2.1.74), encoded by Tsp_06325 or Tsp_09991. KEGG R04740.
- H(+) + NADH(2-) + 3-oxolauroyl-CoA <-> (S)-3-hydroxylauroyl-CoA + NAD(+) in the intracellular. (S)-3-hydroxydodecanoyl-CoA:NAD+ oxidoreductase (EC 1.1.1.211, 1.1.1.35), encoded by Tsp_09991 or Tsp_06158. KEGG R04741.
- H2O + trans-dodec-2-enoyl-CoA(4-) <-> (S)-3-hydroxylauroyl-CoA in the intracellular. (S)-3-Hydroxydodecanoyl-CoA hydro-lyase (EC 4.2.1.17, 4.2.1.74), encoded by Tsp_06325 or Tsp_09991. KEGG R04170.
- H(+) + NADH(2-) + 3-oxodecanoyl-CoA <-> (S)-3-hydroxydecanoyl-CoA + NAD(+) in the intracellular. (S)-hydroxydecanoyl-CoA:NAD+ oxidoreductase (EC 1.1.1.211, 1.1.1.35), encoded by Tsp_09991 or Tsp_06158. KEGG R04743.
- H2O + trans-dec-2-enoyl-CoA <-> (S)-3-hydroxydecanoyl-CoA in the intracellular. (S)-Hydroxydecanoyl-CoA hydro-lyase (EC 4.2.1.17, 4.2.1.74), encoded by Tsp_06325 or Tsp_09991. KEGG R04744.
- H(+) + NADH(2-) + 3-oxohexanoyl-CoA <-> (S)-3-hydroxyhexanoyl-CoA + NAD(+) in the intracellular. (S)-hydroxyhexanoyl-CoA:NAD+ oxidoreductase (EC 1.1.1.211, 1.1.1.35), encoded by Tsp_09991 or Tsp_06158. KEGG R04748.
- H2O + trans-hex-2-enoyl-CoA <-> (S)-3-hydroxyhexanoyl-CoA in the intracellular. (S)-Hydroxyhexanoyl-CoA hydro-lyase (EC 4.2.1.-, 4.2.1.17, 4.2.1.74), encoded by Tsp_06325 or Tsp_09991. KEGG R04749.
- H(+) + NADH(2-) + acetoacetyl-CoA(4-) <-> (S)-3-hydroxybutanoyl-CoA(4-) + NAD(+) in the intracellular. (S)-3-Hydroxybutanoyl-CoA:NAD+ oxidoreductase (EC 1.1.1.157, 1.1.1.211, 1.1.1.35), encoded by Tsp_06158. KEGG R01975.
- H2O + crotonoyl-CoA(4-) <-> (S)-3-hydroxybutanoyl-CoA(4-) in the intracellular. (S)-3-Hydroxybutanoyl-CoA hydro-lyase (EC 4.2.1.-, 4.2.1.116, 4.2.1.17, 4.2.1.55), encoded by Tsp_06325 or Tsp_09991. KEGG R03026.
- H(+) + NADH(2-) + aldehyde <-> NAD(+) + a primary alcohol in the intracellular. primary_alcohol:NAD+ oxidoreductase (EC 1.1.1.1, 1.1.1.71), encoded by Tsp_06800. KEGG R00623, R07326.
- H2O + aldehyde + NAD(+) <-> 2 H(+) + NADH(2-) + fatty acid anion in the intracellular. Aldehyde:NAD+ oxidoreductase (EC 1.2.1.3, 1.2.1.5), encoded by Tsp_06756. KEGG R00538, R00631.
- H(+) + FADH2 + trans-dec-2-enoyl-CoA <-> H(+) + decanoyl-CoA + FAD in the intracellular. Decanoyl-CoA:(acceptor) 2,3-oxidoreductase (EC 1.3.3.6, 1.3.8.7, 1.3.8.8, 1.3.99.-, 1.3.99.13, 1.3.99.3), encoded by Tsp_04159 or Tsp_03549 or Tsp_07030. KEGG R04754.
- H(+) + lauroyl-CoA(4-) + FAD <-> H(+) + FADH2 + trans-dodec-2-enoyl-CoA(4-) in the intracellular. Lauroyl-CoA:(acceptor) 2,3-oxidoreductase (EC 1.3.3.6, 1.3.8.7, 1.3.8.8, 1.3.99.-, 1.3.99.13, 1.3.99.3), encoded by Tsp_04159 or Tsp_03549 or Tsp_07030. KEGG R03857.
- H(+) + myristoyl-CoA(4-) + FAD <-> H(+) + FADH2 + trans-tetradec-2-enoyl-CoA in the intracellular. Tetradecanoyl-CoA:(acceptor) 2,3-oxidoreductase (EC 1.3.3.6, 1.3.8.7, 1.3.8.8, 1.3.8.9, 1.3.99.-, 1.3.99.13, 1.3.99.3), encoded by Tsp_04159 or Tsp_10283 or Tsp_03549 or Tsp_07030. KEGG R03990.
- trans,cis-Lauro-2,6-dienoyl-CoA <-> cis,cis-3,6-Dodecadienoyl-CoA in the intracellular. cis,cis-3,6-Dodecadienoyl-CoA delta3-cis-delta2-trans-isomerase (EC 5.3.3.8), encoded by Tsp_14591. KEGG R04756.
- H(+) + palmitoyl-CoA + FAD <-> H(+) + FADH2 + (E)-hexadec-2-enoyl-CoA in the intracellular. Palmitoyl-CoA:oxygen 2-oxidoreductase (EC 1.3.3.6, 1.3.8.7, 1.3.8.8, 1.3.8.9, 1.3.99.-, 1.3.99.13, 1.3.99.3), encoded by Tsp_04159 or Tsp_10283 or Tsp_03549 or Tsp_07030. KEGG R01279.
- diphosphate(3-) + AMP + palmitoyl-CoA <-> palmitate + CoA + ATP in the intracellular. Palmitate:CoA ligase (AMP-forming) (EC 6.2.1.12, 6.2.1.3), encoded by Tsp_03822 or Tsp_06708 or Tsp_00608. KEGG R01280.
- (R)-carnitine + palmitoyl-CoA <-> CoA + (S)-palmitoylcarnitine in the intracellular. Palmitoyl-CoA:L-carnitine O-palmitoyltransferase (EC 2.3.1.21), encoded by Tsp_06820 or Tsp_10227. KEGG R01923.